A KEGG organism pathway
Organism: Neisseria sp. KEM232 (Prokaryotes > Bacteria > Betaproteobacteria > Neisseria)
Projected from a reference pathway through KEGG orthologs, so not all of it need apply to this organism.

[Reaction sequence 1]
(1) Phosphatidate => CDP-diacylglycerol. CTP + Phosphatidate <=> Diphosphate + CDP-diacylglycerol (R01799, EC 2.7.7.41). Catalysed by phosphatidate cytidylyltransferase: CGZ77_07555, CGZ77_06620.
(2) CDP-diacylglycerol => Phosphatidylserine. CDP-diacylglycerol + L-Serine <=> CMP + Phosphatidylserine (R01800, EC 2.7.8.8). Catalysed by CDP-diacylglycerol---serine O-phosphatidyltransferase: pssA (CGZ77_11610).
(3) Phosphatidylserine => Phosphatidylethanolamine. Phosphatidylserine <=> Phosphatidylethanolamine + CO2 (R02055, EC 4.1.1.65). Catalysed by phosphatidylserine decarboxylase: psd (CGZ77_05905).

[Further reactions]
1,2-Diacyl-sn-glycerol => Phosphatidate. ATP + 1,2-Diacyl-sn-glycerol <=> ADP + Phosphatidate (R02240, EC 2.7.1.107). Catalysed by diacylglycerol kinase (ATP): CGZ77_06600.
Phosphatidylcholine => 1-Acyl-sn-glycero-3-phosphocholine. Phosphatidylcholine + H2O <=> 1-Acyl-sn-glycero-3-phosphocholine + Fatty acid (R01315, EC 3.1.1.4). Catalysed by phospholipase A1/A2: CGZ77_00720.
Phosphatidylcholine => 2-Acyl-sn-glycero-3-phosphocholine. Phosphatidylcholine + H2O <=> 2-Acyl-sn-glycero-3-phosphocholine + Fatty acid (R01316, EC 3.1.1.32). Catalysed by phospholipase A1/A2: CGZ77_00720.
sn-Glycerol 3-phosphate <=> Glycerone phosphate. sn-Glycerol 3-phosphate + NAD+ <=> Glycerone phosphate + NADH + H+ (R00842, EC 1.1.1.94). Catalysed by glycerol-3-phosphate dehydrogenase (NAD(P)+): CGZ77_07050.
1-Acyl-sn-glycerol 3-phosphate => Phosphatidate. Phosphatidate + CoA <=> 1-Acyl-sn-glycerol 3-phosphate + Acyl-CoA (R02241, EC 2.3.1.51). Catalysed by 1-acyl-sn-glycerol-3-phosphate acyltransferase: CGZ77_06410, CGZ77_10070, CGZ77_09510.
sn-Glycerol 3-phosphate <=> Glycerone phosphate. sn-Glycerol 3-phosphate + NADP+ <=> Glycerone phosphate + NADPH + H+ (R00844, EC 1.1.1.94). Catalysed by glycerol-3-phosphate dehydrogenase (NAD(P)+): CGZ77_07050.
sn-Glycerol 3-phosphate => 1-Acyl-sn-glycerol 3-phosphate. Acyl phosphate + sn-Glycerol 3-phosphate <=> 1-Acyl-sn-glycerol 3-phosphate + Orthophosphate (R12241, EC 2.3.1.275). Catalysed by acyl phosphate:glycerol-3-phosphate acyltransferase: CGZ77_10505.
Phosphatidylserine => 2-Acyl-sn-glycero-3-phosphoserine. Phosphatidylserine + H2O <=> 2-Acyl-sn-glycero-3-phosphoserine + Fatty acid (R04034, EC 3.1.1.32). Catalysed by phospholipase A1/A2: CGZ77_00720.
Phosphatidylethanolamine => 1-Acyl-sn-glycero-3-phosphoethanolamine. Phosphatidylethanolamine + H2O <=> 1-Acyl-sn-glycero-3-phosphoethanolamine + Fatty acid (R02053, EC 3.1.1.4). Catalysed by phospholipase A1/A2: CGZ77_00720.
Phosphatidylethanolamine => 2-Acyl-sn-glycero-3-phosphoethanolamine. Phosphatidylethanolamine + H2O <=> 2-Acyl-sn-glycero-3-phosphoethanolamine + Fatty acid (R02054, EC 3.1.1.32). Catalysed by phospholipase A1/A2: CGZ77_00720.
CDP-diacylglycerol => Phosphatidylglycerophosphate. CDP-diacylglycerol + sn-Glycerol 3-phosphate <=> CMP + Phosphatidylglycerophosphate (R01801, EC 2.7.8.5). Catalysed by CDP-diacylglycerol---glycerol-3-phosphate 3-phosphatidyltransferase: pgsA (CGZ77_05085).
Phosphatidylglycerophosphate => Phosphatidylglycerol. Phosphatidylglycerophosphate + H2O <=> Phosphatidylglycerol + Orthophosphate (R02029, EC 3.1.3.27). Catalysed by phosphatidylglycerophosphatase A: CGZ77_02220.
Phosphatidylglycerol => Cardiolipin. 2 Phosphatidylglycerol <=> Cardiolipin + Glycerol (R07390, EC 2.7.8.-). Catalysed by cardiolipin synthase A/B: cls (CGZ77_08990).
Phosphatidylglycerol => Cardiolipin. Phosphatidylglycerol + Phosphatidylethanolamine <=> Cardiolipin + Ethanolamine (R11062, EC 2.7.8.-). Catalysed by cardiolipin synthase C: CGZ77_05095.

This pathway is Glycerophospholipid metabolism - Neisseria sp. KEM232.
KEGG pathway nek00564
Class: Metabolism > Lipid metabolism

[Modules complete in this genome]
Phosphatidylethanolamine (PE) biosynthesis, PA => PS => PE (M00093)
